A KEGG organism pathway
Organism: Aquihabitans daechungensis (Prokaryotes > Bacteria > Actinomycetota > Aquihabitans)
Derived from the reference map by orthology, which does not show that the pathway is active here.
Only part of this genome's gene assignments is listed here.

Reactions
3-Oxo-OPC8-CoA => OPC6-CoA. OPC6-CoA + Acetyl-CoA <=> CoA + 3-Oxo-OPC8-CoA (R07891, EC 2.3.1.16). Catalysed by acetyl-CoA acyltransferase: ACE2AJ_17080.
3-Oxo-OPC6-CoA => OPC4-CoA. OPC4-CoA + Acetyl-CoA <=> CoA + 3-Oxo-OPC6-CoA (R07895, EC 2.3.1.16). Catalysed by acetyl-CoA acyltransferase: ACE2AJ_17080.
3-Oxo-OPC4-CoA => (+)-7-Isojasmonic acid CoA. (+)-7-Isojasmonic acid CoA + Acetyl-CoA <=> CoA + 3-Oxo-OPC4-CoA (R07899, EC 2.3.1.16). Catalysed by acetyl-CoA acyltransferase: ACE2AJ_17080.

This pathway is alpha-Linolenic acid metabolism - Aquihabitans daechungensis.
KEGG pathway adae00592
Class: Metabolism > Lipid metabolism
